Pathway: Folate biosynthesis - Aquimarina sp. BL5
KEGG pathway aqb00790
Organism: Aquimarina sp. BL5 (Prokaryotes > Bacteria > Bacteroidota > Aquimarina)
Genes are placed on KEGG's reference pathway by orthology. The organism may not use every step.
Class: Metabolism > Metabolism of cofactors and vitamins

Molybdenum cofactor biosynthesis, GTP => molybdenum cofactor (module M00880, complete in this genome):
Step 1: GTP => (8S)-3',8-Cyclo-7,8-dihydroguanosine 5'-triphosphate. GTP + S-Adenosyl-L-methionine + Reduced acceptor <=> (8S)-3',8-Cyclo-7,8-dihydroguanosine 5'-triphosphate + 5'-Deoxyadenosine + L-Methionine + Acceptor (R09394, EC 4.1.99.22). Catalysed by GTP 3',8-cyclase: moaA (D1818_23155).
Step 2: (8S)-3',8-Cyclo-7,8-dihydroguanosine 5'-triphosphate => Precursor Z. (8S)-3',8-Cyclo-7,8-dihydroguanosine 5'-triphosphate + H2O <=> Precursor Z + Diphosphate (R11372, EC 4.6.1.17). Catalysed by cyclic pyranopterin monophosphate synthase: D1818_23160.
Step 3: Precursor Z => Molybdopterin. Precursor Z + 2 Thiocarboxy-[sulfur-carrier protein] <=> Molybdopterin + 2 Sulfur-carrier protein (R09395, EC 2.8.1.12). Catalysed by molybdopterin synthase catalytic subunit: D1818_23165.
Step 4: Molybdopterin => Adenylated molybdopterin. ATP + Molybdopterin <=> Diphosphate + Adenylated molybdopterin (R09726, EC 2.7.7.75). Catalysed by molybdopterin adenylyltransferase: D1818_02275.
Step 5: Adenylated molybdopterin => Molybdoenzyme molybdenum cofactor. Adenylated molybdopterin + Molybdate <=> Molybdoenzyme molybdenum cofactor + AMP + H2O (R09735, EC 2.10.1.1). Catalysed by molybdopterin molybdotransferase: D1818_23185.

Tetrahydrofolate biosynthesis, GTP => THF (module M00126, partly present):
Step 1: GTP => Formamidopyrimidine nucleoside triphosphate. GTP + H2O <=> Formamidopyrimidine nucleoside triphosphate (R00428, EC 3.5.4.16). Catalysed by GTP cyclohydrolase IA: folE (D1818_03680), folE (D1818_10075), folE (D1818_20605), folE (D1818_24470).
Step 2: Formamidopyrimidine nucleoside triphosphate => 2,5-Diaminopyrimidine nucleoside triphosphate. Formamidopyrimidine nucleoside triphosphate + H2O <=> 2,5-Diaminopyrimidine nucleoside triphosphate + Formate (R05046, EC 3.5.4.16). Catalysed by GTP cyclohydrolase IA: folE.
Step 3: 2,5-Diaminopyrimidine nucleoside triphosphate <=> 2,5-Diamino-6-(5'-triphosphoryl-3',4'-trihydroxy-2'-oxopentyl)-amino-4-oxopyrimidine (R05048, EC 3.5.4.16). Catalysed by GTP cyclohydrolase IA: folE.
Step 4: 2,5-Diamino-6-(5'-triphosphoryl-3',4'-trihydroxy-2'-oxopentyl)-amino-4-oxopyrimidine => 7,8-Dihydroneopterin 3'-triphosphate. 7,8-Dihydroneopterin 3'-triphosphate + H2O <=> 2,5-Diamino-6-(5'-triphosphoryl-3',4'-trihydroxy-2'-oxopentyl)-amino-4-oxopyrimidine (R04639, EC 3.5.4.16). Catalysed by GTP cyclohydrolase IA: folE.
Step 5: 7,8-Dihydroneopterin 3'-triphosphate => Dihydroneopterin phosphate. Reaction R04638. No gene is listed for this step.
Step 6: Dihydroneopterin phosphate => 7,8-Dihydroneopterin. Reaction R04621. No gene is listed for this step.
* Alternative to steps 5-6: 7,8-Dihydroneopterin 3'-triphosphate => 7,8-Dihydroneopterin. 7,8-Dihydroneopterin 3'-triphosphate + 3 H2O <=> 7,8-Dihydroneopterin + 3 Orthophosphate (R04620, EC 3.1.3.1). Catalysed by alkaline phosphatase D: D1818_18785.
Step 7: 7,8-Dihydroneopterin => 6-(Hydroxymethyl)-7,8-dihydropterin. 7,8-Dihydroneopterin <=> Glycolaldehyde + 6-(Hydroxymethyl)-7,8-dihydropterin (R03504, EC 4.1.2.25). Catalysed by 7,8-dihydroneopterin aldolase/epimerase/oxygenase: folB (D1818_14595).
Step 8: 6-(Hydroxymethyl)-7,8-dihydropterin => 6-Hydroxymethyl-7,8-dihydropterin diphosphate. Reaction R03503. No gene is listed for this step.
Step 9: From the product of step 7: 6-(Hydroxymethyl)-7,8-dihydropterin => Dihydropteroate. 6-(Hydroxymethyl)-7,8-dihydropterin + 4-Aminobenzoate <=> Dihydropteroate + H2O (R03066, EC 2.5.1.15). Catalysed by dihydropteroate synthase: folP (D1818_20160).
Step 10: From the product of step 8: 6-Hydroxymethyl-7,8-dihydropterin diphosphate => Dihydropteroate. 6-Hydroxymethyl-7,8-dihydropterin diphosphate + 4-Aminobenzoate <=> Diphosphate + Dihydropteroate (R03067, EC 2.5.1.15). Catalysed by dihydropteroate synthase: folP.
Step 11: Dihydropteroate => Dihydrofolate. ATP + Dihydropteroate + L-Glutamate <=> ADP + Orthophosphate + Dihydrofolate (R02237, EC 6.3.2.12, 6.3.2.17). Catalysed by dihydrofolate synthase / folylpolyglutamate synthase: D1818_18960.
Step 12: Dihydrofolate <=> Tetrahydrofolate. Tetrahydrofolate + NAD+ <=> Dihydrofolate + NADH + H+ (R00936, EC 1.5.1.3). Catalysed by dihydrofolate reductase: D1818_10650. Alternatively: Tetrahydrofolate + NADP+ <=> Dihydrofolate + NADPH + H+ (R00939, EC 1.5.1.3). Catalysed by dihydrofolate reductase: D1818_10650.

PreQ1 biosynthesis, GTP => 7-Aminomethyl-7-deazaguanine (module M00988, partly present):
Step 1: GTP => Formamidopyrimidine nucleoside triphosphate. Reaction R00428 (folE), as in step 1 of module M00126.
Step 2: Formamidopyrimidine nucleoside triphosphate => 2,5-Diaminopyrimidine nucleoside triphosphate. Reaction R05046 (folE), as in step 2 of module M00126.
Step 3: 2,5-Diaminopyrimidine nucleoside triphosphate => 2,5-Diamino-6-(5'-triphosphoryl-3',4'-trihydroxy-2'-oxopentyl)-amino-4-oxopyrimidine. Reaction R05048 (folE), as in step 3 of module M00126.
Step 4: 2,5-Diamino-6-(5'-triphosphoryl-3',4'-trihydroxy-2'-oxopentyl)-amino-4-oxopyrimidine => 7,8-Dihydroneopterin 3'-triphosphate. Reaction R04639 (folE), as in step 4 of module M00126.
Step 5: 7,8-Dihydroneopterin 3'-triphosphate => 6-Carboxy-5,6,7,8-tetrahydropterin. 7,8-Dihydroneopterin 3'-triphosphate + H2O <=> 6-Carboxy-5,6,7,8-tetrahydropterin + Acetaldehyde + Triphosphate (R09959, EC 4.1.2.50). Catalysed by 6-pyruvoyltetrahydropterin/6-carboxytetrahydropterin synthase: D1818_08375, D1818_09925, D1818_15210.
Step 6: 6-Carboxy-5,6,7,8-tetrahydropterin => 7-Carboxy-7-carbaguanine. 6-Carboxy-5,6,7,8-tetrahydropterin <=> 7-Carboxy-7-carbaguanine + Ammonia (R10002, EC 4.3.99.3). Catalysed by 7-carboxy-7-deazaguanine synthase: D1818_08885.
Step 7: 7-Carboxy-7-carbaguanine => 7-Cyano-7-carbaguanine. Reaction R09978. No gene is listed for this step.
Step 8: 7-Cyano-7-carbaguanine => 7-Aminomethyl-7-carbaguanine. Reaction R07605. No gene is listed for this step.

Further reactions:
* GTP => 2,5-Diamino-6-(5-phospho-D-ribosylamino)pyrimidin-4(3H)-one. GTP + 4 H2O <=> Formate + 2,5-Diamino-6-(5-phospho-D-ribosylamino)pyrimidin-4(3H)-one + 2 Orthophosphate (R00425, EC 3.5.4.25). Catalysed by GTP cyclohydrolase II: D1818_21860; 3,4-dihydroxy 2-butanone 4-phosphate synthase / GTP cyclohydrolase II: ribB (D1818_24595).
* 7,8-Dihydroneopterin 3'-triphosphate => 6-Pyruvoyltetrahydropterin. 7,8-Dihydroneopterin 3'-triphosphate <=> 6-Pyruvoyltetrahydropterin + Triphosphate (R04286, EC 4.2.3.12). Catalysed by 6-pyruvoyltetrahydropterin/6-carboxytetrahydropterin synthase: D1818_08375, D1818_09925, D1818_15210.
* 7,8-Dihydroneopterin => 7,8-Dihydroxanthopterin. 7,8-Dihydroneopterin + Oxygen <=> 7,8-Dihydroxanthopterin + Formate + Glycolaldehyde (R11037, EC 1.13.11.81). Catalysed by 7,8-dihydroneopterin aldolase/epimerase/oxygenase: folB.
* 7,8-Dihydroneopterin <=> 7,8-Dihydromonapterin (R11073, EC 5.1.99.8). Catalysed by 7,8-dihydroneopterin aldolase/epimerase/oxygenase: folB.
* Dihydrofolate <=> Folate. Dihydrofolate + NAD+ <=> Folate + NADH + H+ (R02235, EC 1.5.1.3). Catalysed by dihydrofolate reductase: D1818_10650.
* Folate => Tetrahydrofolate. Tetrahydrofolate + 2 NAD+ <=> Folate + 2 NADH + 2 H+ (R00937, EC 1.5.1.3). Catalysed by dihydrofolate reductase: D1818_10650.
* Tetrahydrofolate <=> THF-L-glutamate. ATP + Tetrahydrofolate + L-Glutamate <=> ADP + Orthophosphate + THF-L-glutamate (R00942, EC 6.3.2.17). Catalysed by dihydrofolate synthase / folylpolyglutamate synthase: D1818_18960.
* Folate => Tetrahydrofolate. Tetrahydrofolate + 2 NADP+ <=> Folate + 2 NADPH + 2 H+ (R00940, EC 1.5.1.3). Catalysed by dihydrofolate reductase: D1818_10650.
* Dihydrofolate <=> Folate. Dihydrofolate + NADP+ <=> Folate + NADPH + H+ (R02236, EC 1.5.1.3). Catalysed by dihydrofolate reductase: D1818_10650.
* Tetrahydrobiopterin => 4a-Hydroxytetrahydrobiopterin. L-Phenylalanine + Tetrahydrobiopterin + Oxygen <=> L-Tyrosine + 4a-Hydroxytetrahydrobiopterin (R07211, EC 1.14.16.1). Catalysed by phenylalanine-4-hydroxylase: D1818_18120.
* 4a-Hydroxytetrahydrobiopterin => Dihydrobiopterin. 4a-Hydroxytetrahydrobiopterin <=> Dihydrobiopterin + H2O (R04734, EC 4.2.1.96). Catalysed by 4a-hydroxytetrahydrobiopterin dehydratase: D1818_00095.
* 7,8-Dihydrobiopterin => Tetrahydrobiopterin. Tetrahydrobiopterin + NADP+ <=> 7,8-Dihydrobiopterin + NADPH + H+ (R11765, EC 1.5.1.3). Catalysed by dihydrofolate reductase: D1818_10650.
* Molybdoenzyme molybdenum cofactor => Guanylyl molybdenum cofactor. Molybdoenzyme molybdenum cofactor + GTP <=> Guanylyl molybdenum cofactor + Diphosphate (R11581, EC 2.7.7.77). Catalysed by molybdenum cofactor guanylyltransferase: D1818_23175.
* Molybdoenzyme molybdenum cofactor => Cytidylyl molybdenum cofactor. Molybdoenzyme molybdenum cofactor + CTP <=> Cytidylyl molybdenum cofactor + Diphosphate (R11582, EC 2.7.7.76). Catalysed by molybdenum cofactor cytidylyltransferase: D1818_00320.
* Chorismate => 4-Amino-4-deoxychorismate. Chorismate + L-Glutamine <=> 4-Amino-4-deoxychorismate + L-Glutamate (R01716, EC 2.6.1.85). Catalysed by para-aminobenzoate synthetase component I: pabB (D1818_22850).
* THF-polyglutamate <=> THF-polyglutamate. ATP + THF-polyglutamate(n) + L-Glutamate <=> ADP + Orthophosphate + THF-polyglutamate(n+1) (R04241, EC 6.3.2.17). Catalysed by dihydrofolate synthase / folylpolyglutamate synthase: D1818_18960.

Compounds on the reference map, across all species:
GTP; Tetrahydrofolate; 5-Phospho-alpha-D-ribose 1-diphosphate; 4-Hydroxybenzoate; Chorismate; Glycolaldehyde; Dihydrobiopterin; Tetrahydrobiopterin; Dihydrofolate; Folate; 4-Aminobenzoate; Sepiapterin; Dihydropteroate; 5,6,7,8-Tetrahydromethanopterin; 6-(Hydroxymethyl)-7,8-dihydropterin; 2,5-Diamino-6-(5-phospho-D-ribosylamino)pyrimidin-4(3H)-one; Pyrimidodiazepine; 7,8-Dihydrobiopterin; THF-polyglutamate; 6-Pyruvoyltetrahydropterin; 6-Lactoyl-5,6,7,8-tetrahydropterin; 6-Hydroxymethyl-7,8-dihydropterin diphosphate; 7,8-Dihydroneopterin; 7,8-Dihydroneopterin 3'-triphosphate; Formamidopyrimidine nucleoside triphosphate; 2,5-Diaminopyrimidine nucleoside triphosphate; Molybdopterin; Dihydroneopterin phosphate; Neopterin; 7,8-Dihydromethanopterin; 2,5-Diamino-6-(5'-triphosphoryl-3',4'-trihydroxy-2'-oxopentyl)-amino-4-oxopyrimidine; Biopterin; THF-L-glutamate; 4-Amino-4-deoxychorismate; 4a-Hydroxytetrahydrobiopterin; 7-Cyano-7-carbaguanine; 7-Aminomethyl-7-carbaguanine; Molybdoenzyme molybdenum cofactor; Precursor Z; Tetrahydrosarcinapterin; Adenylated molybdopterin; Guanylyl molybdenum cofactor; 6-Carboxy-5,6,7,8-tetrahydropterin; 7-Carboxy-7-carbaguanine; L-threo-Tetrahydrobiopterin; 4-(beta-D-Ribofuranosyl)aniline 5'-phosphate; N-[(7,8-Dihydropterin-6-yl)methyl]-4-(beta-D-ribofuranosyl)aniline 5'-phosphate; 7,8-Dihydroneopterin 2'-phosphate; 7,8-Dihydroneopterin 2',3'-cyclic phosphate; 5,6,7,8-Tetrahydromonapterin; 7,8-Dihydromonapterin; 7,8-Dihydroxanthopterin; 7,8-Dihydromonapterin 3'-triphosphate; 4-(beta-D-Ribofuranosyl)phenol 5'-phosphate; (8S)-3',8-Cyclo-7,8-dihydroguanosine 5'-triphosphate; Cytidylyl molybdenum cofactor; Thio-molybdenum cofactor; 6-(1'-Hydroxy-2'-oxopropyl)-tetrahydropterin

Modules complete in this genome:
* Molybdenum cofactor biosynthesis, GTP => molybdenum cofactor (M00880)

Related pathways:
* Purine metabolism; Benzoate degradation; Phenylalanine, tyrosine and tryptophan biosynthesis; One carbon pool by folate; Methane metabolism
